# BAG6
Organism: Callithrix jacchus

Receptors in cell-cell communication lists:
- NCR3: listed by ConnectomeDB2025; inferred from the human pair; PMID 18055229, 18852879, 24133212